A KEGG organism pathway
Organism: Malassezia japonica (Eukaryotes > Fungi > Basidiomycetes > Malasseziomycetes)
Genes are placed on KEGG's reference pathway by orthology. The organism may not use every step.
Only part of this genome's gene assignments is listed here.

## Genes
  TUB1 (85226455): tubulin alpha [K07374]
  TUB2 (85225304): tubulin beta [K07375]
  TUB4 (85225218): tubulin gamma [K10389]
  KIP3 (85226222): kinesin family member 18A [K10401]
  MJAP1_003644 (85227295): dynein cytoplasmic 1 intermediate chain [K10415]
  MJAP1_003701 (85227352): tropomyosin, fungi type [K17945]

The pathway described above: Motor proteins - Malassezia japonica
KEGG pathway mjp04814
Class: Cellular Processes > Cell motility
